Pathway: Glycolysis / Gluconeogenesis - Gordonia alkanivorans
KEGG pathway gav00010
Organism: Gordonia alkanivorans (Prokaryotes > Bacteria > Actinomycetota > Gordonia)
Projected from a reference pathway through KEGG orthologs, so not all of it need apply to this organism.
Class: Metabolism > Carbohydrate metabolism

Glycolysis is the process of converting glucose into pyruvate and generating small amounts of ATP (energy) and NADH (reducing power). It is a central pathway that produces important precursor metabolites: six-carbon compounds of glucose-6P and fructose-6P and three-carbon compounds of glycerone-P, glyceraldehyde-3P, glycerate-3P, phosphoenolpyruvate, and pyruvate. Acetyl-CoA, another important precursor metabolite, is produced by oxidative decarboxylation of pyruvate. When the enzyme genes of this pathway are examined in completely sequenced genomes, the reaction steps of three-carbon compounds from glycerone-P to pyruvate form a conserved core module, which is found in almost all organisms and which sometimes contains operon structures in bacterial genomes. Gluconeogenesis is a synthesis pathway of glucose from noncarbohydrate precursors. It is essentially a reversal of glycolysis with minor variations of alternative paths.

## Glycolysis (Embden-Meyerhof pathway), glucose => pyruvate (module M00001, complete in this genome)
(1) alpha-D-Glucose => alpha-D-Glucose 6-phosphate. ATP + alpha-D-Glucose <=> ADP + alpha-D-Glucose 6-phosphate (R01786, EC 2.7.1.2). Catalysed by glucokinase: C5O27_12355. Alternatively: Polyphosphate + alpha-D-Glucose <=> Polyphosphate + alpha-D-Glucose 6-phosphate (R02189, EC 2.7.1.63). Catalysed by polyphosphate glucokinase: C5O27_13980.
(2) alpha-D-Glucose 6-phosphate <=> D-Fructose 6-phosphate (R13199, EC 5.3.1.9). Catalysed by glucose-6-phosphate isomerase: C5O27_20970.
(3) D-Fructose 6-phosphate => D-Fructose 1,6-bisphosphate. ATP + D-Fructose 6-phosphate <=> ADP + D-Fructose 1,6-bisphosphate (R00756, EC 2.7.1.11). Catalysed by 6-phosphofructokinase 2: C5O27_16065; ATP-dependent phosphofructokinase / diphosphate-dependent phosphofructokinase: C5O27_11290.
(4) D-Fructose 1,6-bisphosphate <=> Glycerone phosphate + D-Glyceraldehyde 3-phosphate (R01068, EC 4.1.2.13). Catalysed by fructose-bisphosphate aldolase, class II: C5O27_07740.
(5) Glycerone phosphate <=> D-Glyceraldehyde 3-phosphate. D-Glyceraldehyde 3-phosphate <=> Glycerone phosphate (R01015, EC 5.3.1.1). Catalysed by triosephosphate isomerase (TIM): C5O27_14620.
(6) D-Glyceraldehyde 3-phosphate <=> 3-Phospho-D-glyceroyl phosphate. D-Glyceraldehyde 3-phosphate + Orthophosphate + NAD+ <=> 3-Phospho-D-glyceroyl phosphate + NADH + H+ (R01061, EC 1.2.1.12). Catalysed by glyceraldehyde 3-phosphate dehydrogenase (phosphorylating): gap (C5O27_14610).
(7) 3-Phospho-D-glyceroyl phosphate <=> 3-Phospho-D-glycerate. ATP + 3-Phospho-D-glycerate <=> ADP + 3-Phospho-D-glyceroyl phosphate (R01512, EC 2.7.2.3). Catalysed by phosphoglycerate kinase: pgk (C5O27_14615).
(8) 3-Phospho-D-glycerate <=> 2-Phospho-D-glycerate. 2-Phospho-D-glycerate <=> 3-Phospho-D-glycerate (R01518, EC 5.4.2.11). Catalysed by 2,3-bisphosphoglycerate-dependent phosphoglycerate mutase: gpmA (C5O27_00335).
(9) 2-Phospho-D-glycerate <=> Phosphoenolpyruvate. 2-Phospho-D-glycerate <=> Phosphoenolpyruvate + H2O (R00658, EC 4.2.1.11). Catalysed by enolase 1/2/3: C5O27_19995.
(10) Phosphoenolpyruvate => Pyruvate. ATP + Pyruvate <=> ADP + Phosphoenolpyruvate (R00200, EC 2.7.1.40). Catalysed by pyruvate kinase: C5O27_11765, pyk (C5O27_17840).

## Gluconeogenesis, oxaloacetate => fructose-6P (module M00003, complete in this genome)
(1) Oxaloacetate => Phosphoenolpyruvate. GTP + Oxaloacetate <=> GDP + Phosphoenolpyruvate + CO2 (R00431, EC 4.1.1.32). Catalysed by phosphoenolpyruvate carboxykinase (GTP): C5O27_06265. Alternatively: ITP + Oxaloacetate <=> IDP + Phosphoenolpyruvate + CO2 (R00726, EC 4.1.1.32). Catalysed by phosphoenolpyruvate carboxykinase (GTP): C5O27_06265.
(2) Phosphoenolpyruvate <=> 2-Phospho-D-glycerate. Reaction R00658 (C5O27_19995), as in step 9 of module M00001.
(3) 2-Phospho-D-glycerate <=> 3-Phospho-D-glycerate. Reaction R01518 (gpmA), as in step 8 of module M00001.
(4) 3-Phospho-D-glycerate <=> 3-Phospho-D-glyceroyl phosphate. Reaction R01512 (pgk), as in step 7 of module M00001.
(5) 3-Phospho-D-glyceroyl phosphate <=> D-Glyceraldehyde 3-phosphate. Reaction R01061 (gap), as in step 6 of module M00001.
(6) D-Glyceraldehyde 3-phosphate <=> Glycerone phosphate. Reaction R01015 (C5O27_14620), as in step 5 of module M00001.
(7) Glycerone phosphate + D-Glyceraldehyde 3-phosphate <=> D-Fructose 1,6-bisphosphate. Reaction R01068 (C5O27_07740), as in step 4 of module M00001.
(8) D-Fructose 1,6-bisphosphate => D-Fructose 6-phosphate. D-Fructose 1,6-bisphosphate + H2O <=> D-Fructose 6-phosphate + Orthophosphate (R00762, EC 3.1.3.11). Catalysed by fructose-1,6-bisphosphatase II: glpX (C5O27_19535).

## Pyruvate oxidation, pyruvate => acetyl-CoA (module M00307, complete in this genome)
(1) Pyruvate + Thiamin diphosphate => 2-(alpha-Hydroxyethyl)thiamine diphosphate. Pyruvate + Thiamin diphosphate <=> 2-(alpha-Hydroxyethyl)thiamine diphosphate + CO2 (R00014, EC 1.2.4.1). Catalysed by pyruvate dehydrogenase E1 component: C5O27_00260, aceE (C5O27_12005).
(2) 2-(alpha-Hydroxyethyl)thiamine diphosphate + Enzyme N6-(lipoyl)lysine <=> [Dihydrolipoyllysine-residue acetyltransferase] S-acetyldihydrolipoyllysine + Thiamin diphosphate (R03270, EC 1.2.4.1). Catalysed by pyruvate dehydrogenase E1 component: C5O27_00260, aceE.
(3) [Dihydrolipoyllysine-residue acetyltransferase] S-acetyldihydrolipoyllysine <=> Acetyl-CoA + Enzyme N6-(dihydrolipoyl)lysine. Acetyl-CoA + Enzyme N6-(dihydrolipoyl)lysine <=> CoA + [Dihydrolipoyllysine-residue acetyltransferase] S-acetyldihydrolipoyllysine (R02569, EC 2.3.1.12). Catalysed by pyruvate dehydrogenase E2 component (dihydrolipoyllysine-residue acetyltransferase): sucB (C5O27_12185).
Alternative to steps 1-3: Pyruvate => Acetyl-CoA. Pyruvate + CoA + NAD+ <=> Acetyl-CoA + CO2 + NADH + H+ (R00209, EC 1.2.1.104). Catalysed by pyruvate dehydrogenase E1 component: C5O27_00260, aceE; dihydrolipoyl dehydrogenase: lpdA (C5O27_01575); pyruvate dehydrogenase E2 component (dihydrolipoyllysine-residue acetyltransferase): sucB.
(4) Enzyme N6-(dihydrolipoyl)lysine <=> Enzyme N6-(lipoyl)lysine. Enzyme N6-(dihydrolipoyl)lysine + NAD+ <=> Enzyme N6-(lipoyl)lysine + NADH + H+ (R07618, EC 1.8.1.4). Catalysed by dihydrolipoyl dehydrogenase: lpdA.

## Further reactions
beta-D-Glucose => beta-D-Glucose 6-phosphate. ATP + beta-D-Glucose <=> ADP + beta-D-Glucose 6-phosphate (R01600, EC 2.7.1.2). Catalysed by glucokinase: C5O27_12355.
beta-D-Glucose => beta-D-Glucose 6-phosphate. Polyphosphate + beta-D-Glucose <=> Polyphosphate + beta-D-Glucose 6-phosphate (R02187, EC 2.7.1.63). Catalysed by polyphosphate glucokinase: C5O27_13980.
alpha-D-Glucose 6-phosphate <=> beta-D-Glucose 6-phosphate (R02739, EC 5.3.1.9). Catalysed by glucose-6-phosphate isomerase: C5O27_20970.
alpha-D-Glucose 6-phosphate <=> beta-D-Fructose 6-phosphate (R02740, EC 5.3.1.9). Catalysed by glucose-6-phosphate isomerase: C5O27_20970.
D-Fructose 6-phosphate <=> D-Fructose 1,6-bisphosphate. Diphosphate + D-Fructose 6-phosphate <=> Orthophosphate + D-Fructose 1,6-bisphosphate (R00764, EC 2.7.1.90). Catalysed by ATP-dependent phosphofructokinase / diphosphate-dependent phosphofructokinase: C5O27_11290.
Pyruvate <=> Phosphoenolpyruvate. ATP + Pyruvate + H2O <=> AMP + Phosphoenolpyruvate + Orthophosphate (R00199, EC 2.7.9.2). Catalysed by pyruvate, water dikinase: C5O27_21840.
Pyruvate <=> Phosphoenolpyruvate. ATP + Pyruvate + Orthophosphate <=> AMP + Phosphoenolpyruvate + Diphosphate (R00206, EC 2.7.9.1). Catalysed by pyruvate, orthophosphate dikinase: C5O27_07050.
Acetate => Acetyl-CoA. ATP + Acetate + CoA <=> AMP + Diphosphate + Acetyl-CoA (R00235, EC 6.2.1.1). Catalysed by acetyl-CoA synthetase: C5O27_04230, acs (C5O27_02480).
Acetaldehyde <=> Acetate. Acetaldehyde + NAD+ + H2O <=> Acetate + NADH + H+ (R00710, EC 1.2.1.3). Catalysed by aldehyde dehydrogenase (NAD+): C5O27_08705, C5O27_19820, C5O27_01825, C5O27_01930, C5O27_07060, C5O27_00625, C5O27_07415.
Acetaldehyde <=> Acetate. Acetaldehyde + NADP+ + H2O <=> Acetate + NADPH + H+ (R00711, EC 1.2.1.-). Catalysed by aldehyde dehydrogenase: C5O27_04150.
(S)-Lactate <=> Pyruvate. (S)-Lactate + NAD+ <=> Pyruvate + NADH + H+ (R00703, EC 1.1.1.27). Catalysed by L-lactate dehydrogenase: C5O27_22035.
Ethanol <=> Acetaldehyde. Ethanol + NADP+ <=> Acetaldehyde + NADPH + H+ (R00746, EC 1.1.1.2). Catalysed by alcohol dehydrogenase (NADP+): C5O27_05750.
Ethanol <=> Acetaldehyde. Ethanol + NAD+ <=> Acetaldehyde + NADH + H+ (R00754, EC 1.1.1.1). Catalysed by S-(hydroxymethyl)glutathione dehydrogenase / alcohol dehydrogenase: C5O27_11965; acetaldehyde dehydrogenase / alcohol dehydrogenase: C5O27_14205; alcohol dehydrogenase, propanol-preferring: C5O27_09865, C5O27_15920.
D-Glucose 1-phosphate <=> alpha-D-Glucose 6-phosphate (R00959, EC 5.4.2.2). Catalysed by phosphoglucomutase: C5O27_10280.

## Compounds on the reference map, across all species
Pyruvate; Acetyl-CoA; D-Glucose; Acetate; Oxaloacetate; Thiamin diphosphate; Phosphoenolpyruvate; Acetaldehyde; D-Fructose 6-phosphate; D-Glucose 1-phosphate; Glycerone phosphate; D-Glyceraldehyde 3-phosphate; (S)-Lactate; 3-Phospho-D-glycerate; beta-D-Glucose; 3-Phospho-D-glyceroyl phosphate; alpha-D-Glucose; D-Fructose 1,6-bisphosphate; Ethanol; 2-Phospho-D-glycerate; alpha-D-Glucose 6-phosphate; 2,3-Bisphospho-D-glycerate; beta-D-Glucose 6-phosphate; Salicin; 2-(alpha-Hydroxyethyl)thiamine diphosphate; Arbutin; Arbutin 6-phosphate; Salicin 6-phosphate; Enzyme N6-(lipoyl)lysine; Enzyme N6-(dihydrolipoyl)lysine; [Dihydrolipoyllysine-residue acetyltransferase] S-acetyldihydrolipoyllysine

## Modules complete in this genome
Glycolysis, core module involving three-carbon compounds (M00002)
Gluconeogenesis, oxaloacetate => fructose-6P (M00003)
Glycolysis (Embden-Meyerhof pathway), glucose => pyruvate (M00001)
Pyruvate oxidation, pyruvate => acetyl-CoA (M00307)

## Related pathways
Citrate cycle (TCA cycle); Pentose phosphate pathway; Starch and sucrose metabolism; Pyruvate metabolism; Propanoate metabolism; Carbon fixation by Calvin cycle
